Organism: Homo sapiens

Predicted complexes listed under this subunit:
1. [this subunit], ZNF564, PPP1R16B [hu.MAP2]
2. CCNDBP1, [this subunit], SEC14L1, MCRIP2 [hu.MAP]

Subunit: ZNF627